EMBL GEMs Pseudophaeobacter leonis 306: Cysteine Metabolism
Organism: Pseudophaeobacter leonis 306
10 reactions and 12 genes.
The model file names no subsystems; reactions are grouped by the subsystem or pathway that their identifiers have in BiGG, VMH, KEGG or MetaCyc, so a group may be only a fragment of its pathway.

reaction | equation | compartment | EC | gene rule | PMID
AMPTASECG: Alanyl aminopeptidase (cys-gly) | Cys-Gly + H2O → L-Cysteine + Glycine | cytosol | 3.4.13.18 | WP_083101204.1 | -
AHSERL4: Cysteine synthase  Thiosulfate | O-Acetyl-L-serine + Reduced thioredoxin + Thiosulfate ⇌ Acetate + L-Cysteine + H+ + Sulfite + Oxidized thioredoxin | cytosol | 2.5.1.47, 2.5.1.49, 4.2.99.8 | - | -
SADT2: Sulfate adenyltransferase | ATP + GTP + H2O + Sulfate → Adenosine 5'-phosphosulfate + GDP + Phosphate + Diphosphate | cytosol | 2.7.7.4 | WP_083100840.1 | -
ADSK: Adenylyl-sulfate kinase | Adenosine 5'-phosphosulfate + ATP → ADP + H+ + 3'-Phosphoadenylyl sulfate | cytosol | 2.7.1.25 | - | -
PAPSR: Phosphoadenylyl-sulfate reductase (thioredoxin) | 3'-Phosphoadenylyl sulfate + Reduced thioredoxin → 2 H+ + Adenosine 3',5'-bisphosphate + Sulfite + Oxidized thioredoxin | cytosol | 1.8.4.8 | WP_083096780.1 | -
BPNT: 3',5'-bisphosphate nucleotidase | H2O + Adenosine 3',5'-bisphosphate → AMP + Phosphate | cytosol | 3.1.3.7 | WP_083095674.1 or WP_083095756.1 or WP_083099035.1 | -
PAPSR2: Phosphoadenylyl-sulfate reductase (glutaredoxin) | Glutaredoxin (reduced) + 3'-Phosphoadenylyl sulfate → Glutaredoxin (oxidized) + 2 H+ + Adenosine 3',5'-bisphosphate + Sulfite | cytosol | 1.8.4.8 | WP_083095645.1 | -
SERAT: Serine O-acetyltransferase | Acetyl-CoA + L-Serine ⇌ O-Acetyl-L-serine + CoA | cytosol | 2.3.1.30 | WP_083097144.1 | -
CYSS: Cysteine synthase | O-Acetyl-L-serine + Hydrogen sulfide → Acetate + L-Cysteine + H+ | cytosol | 2.5.1.65 | WP_083099485.1 or WP_083100489.1 or WP_083101461.1 | -
SLCYSS: O-acetyl-L-serine sulfhydrylase | O-Acetyl-L-serine + Thiosulfate → Acetate + S-Sulfo-L-cysteine | cytosol | 2.5.1.47 | WP_083096702.1 | -